Amino sugar and nucleotide sugar metabolism - Anaerostipes caccae
KEGG pathway acac00520
Organism: Anaerostipes caccae (Prokaryotes > Bacteria > Clostridia > Anaerostipes)
Genes are placed on KEGG's reference pathway by orthology. The organism may not use every step.
Class: Metabolism > Glycan biosynthesis and metabolism

[UDP-Glc biosynthesis, Glc => UDP-Glc (module M00549, complete in this genome)]
(1) alpha-D-Glucose => alpha-D-Glucose 6-phosphate. ATP + alpha-D-Glucose <=> ADP + alpha-D-Glucose 6-phosphate (R01786, EC 2.7.1.2). Catalysed by glucokinase: EYQ97_03470.
(2) alpha-D-Glucose 6-phosphate <=> D-Glucose 1-phosphate. D-Glucose 1-phosphate <=> alpha-D-Glucose 6-phosphate (R00959, EC 5.4.2.2). Catalysed by phosphoglucomutase: EYQ97_00235.
(3) D-Glucose 1-phosphate <=> UDP-glucose. UTP + D-Glucose 1-phosphate <=> Diphosphate + UDP-glucose (R00289, EC 2.7.7.9). Catalysed by UTP--glucose-1-phosphate uridylyltransferase: galU (EYQ97_03970).

[UDP-Gal biosynthesis, Gal => UDP-Gal (module M00554, complete in this genome)]
(1) alpha-D-Galactose => alpha-D-Galactose 1-phosphate. ATP + alpha-D-Galactose <=> ADP + alpha-D-Galactose 1-phosphate (R01092, EC 2.7.1.6). Catalysed by galactokinase: EYQ97_12965.
(2) alpha-D-Galactose 1-phosphate <=> UDP-alpha-D-galactose. UDP-glucose + alpha-D-Galactose 1-phosphate <=> D-Glucose 1-phosphate + UDP-alpha-D-galactose (R00955, EC 2.7.7.12). Catalysed by UDPglucose--hexose-1-phosphate uridylyltransferase: galT (EYQ97_12955).

[UDP-Galf biosynthesis, UDP-Glc => UDP-Galf (module M01004, complete in this genome)]
(1) UDP-glucose <=> UDP-alpha-D-galactose (R00291, EC 5.1.3.2). Catalysed by UDP-glucose 4-epimerase: galE (EYQ97_12950).
(2) UDP-alpha-D-galactose <=> UDP-alpha-D-galactofuranose (R00505, EC 5.4.99.9). Catalysed by UDP-galactopyranose mutase: glf (EYQ97_06455).

[UDP-MurNAc biosynthesis, Fru-6P => UDP-MurNAc (module M00995, partly present)]
(1) D-Fructose 6-phosphate => D-Glucosamine 6-phosphate. L-Glutamine + D-Fructose 6-phosphate <=> L-Glutamate + D-Glucosamine 6-phosphate (R00768, EC 2.6.1.16). Catalysed by glutamine---fructose-6-phosphate transaminase (isomerizing): glmS (EYQ97_13180).
(2) D-Glucosamine 6-phosphate <=> alpha-D-Glucosamine 1-phosphate. alpha-D-Glucosamine 1-phosphate <=> D-Glucosamine 6-phosphate (R02060, EC 5.4.2.10). Catalysed by phosphoglucosamine mutase: EYQ97_05155.
(3) alpha-D-Glucosamine 1-phosphate => N-Acetyl-alpha-D-glucosamine 1-phosphate. Acetyl-CoA + alpha-D-Glucosamine 1-phosphate <=> CoA + N-Acetyl-alpha-D-glucosamine 1-phosphate (R05332, EC 2.3.1.157). Catalysed by glucosamine-1-phosphate N-acetyltransferase: EYQ97_08005.
(4) N-Acetyl-alpha-D-glucosamine 1-phosphate => UDP-N-acetyl-alpha-D-glucosamine. Reaction R00416. No gene is listed for this step.
(5) UDP-N-acetyl-alpha-D-glucosamine => UDP-N-acetyl-3-(1-carboxyvinyl)-D-glucosamine. Phosphoenolpyruvate + UDP-N-acetyl-alpha-D-glucosamine <=> UDP-N-acetyl-3-(1-carboxyvinyl)-D-glucosamine + Orthophosphate (R00660, EC 2.5.1.7). Catalysed by UDP-N-acetylglucosamine 1-carboxyvinyltransferase: EYQ97_01270.
(6) UDP-N-acetyl-3-(1-carboxyvinyl)-D-glucosamine => UDP-N-acetylmuramate. UDP-N-acetylmuramate + NAD+ <=> UDP-N-acetyl-3-(1-carboxyvinyl)-D-glucosamine + NADH + H+ (R03191, EC 1.3.1.98). Catalysed by UDP-N-acetylmuramate dehydrogenase: murB (EYQ97_03475). Alternatively: UDP-N-acetylmuramate + NADP+ <=> UDP-N-acetyl-3-(1-carboxyvinyl)-D-glucosamine + NADPH + H+ (R03192, EC 1.3.1.98). Catalysed by UDP-N-acetylmuramate dehydrogenase: murB.

[Further reactions]
  D-Fructose 6-phosphate <=> D-Mannose 6-phosphate. D-Mannose 6-phosphate <=> D-Fructose 6-phosphate (R00772, EC 5.3.1.8). Catalysed by mannose-6-phosphate isomerase: EYQ97_11100.
  D-Glucosamine 6-phosphate => D-Fructose 6-phosphate. D-Glucosamine 6-phosphate + H2O <=> D-Fructose 6-phosphate + Ammonia (R00765, EC 3.5.99.6). Catalysed by glucosamine-6-phosphate deaminase: nagB (EYQ97_10755), EYQ97_13595, nagB (EYQ97_16505).
  N-Acetyl-D-mannosamine 6-phosphate <=> N-Acetyl-D-glucosamine 6-phosphate. N-Acetyl-D-glucosamine 6-phosphate <=> N-Acetyl-D-mannosamine 6-phosphate (R02087, EC 5.1.3.9). Catalysed by N-acylglucosamine-6-phosphate 2-epimerase: EYQ97_09150.
  N-Acetyl-D-glucosamine 6-phosphate => D-Glucosamine 6-phosphate. N-Acetyl-D-glucosamine 6-phosphate + H2O <=> D-Glucosamine 6-phosphate + Acetate (R02059, EC 3.5.1.25). Catalysed by N-acetylglucosamine-6-phosphate deacetylase: nagA (EYQ97_10750).
  N-Acetyl-D-glucosamine => N-Acetyl-D-glucosamine 6-phosphate. Protein N(pi)-phospho-L-histidine + N-Acetyl-D-glucosamine <=> Protein histidine + N-Acetyl-D-glucosamine 6-phosphate (R05199, EC 2.7.1.193). Catalysed by sugar PTS system EIIA component: EYQ97_01340, EYQ97_01900, EYQ97_10485; N-acetylglucosamine PTS system EIICBA or EIICB component: EYQ97_10760.
  Chitobiose => N-Acetyl-D-glucosamine. Chitobiose + H2O <=> 2 N-Acetyl-D-glucosamine (R00022, EC 3.2.1.52). Catalysed by beta-N-acetylhexosaminidase: EYQ97_13240.
  N-Acetylmuramate => N-Acetylmuramic acid 6-phosphate. N-Acetylmuramate + Protein N(pi)-phospho-L-histidine <=> N-Acetylmuramic acid 6-phosphate + Protein histidine (R08559, EC 2.7.1.192). Catalysed by sugar PTS system EIIA component: EYQ97_01340, EYQ97_01900, EYQ97_10485.
  alpha-D-Glucose 6-phosphate <=> beta-D-Fructose 6-phosphate (R02740, EC 5.3.1.9). Catalysed by glucose-6-phosphate isomerase: EYQ97_00220.
  alpha-D-Glucose 6-phosphate <=> D-Fructose 6-phosphate (R13199, EC 5.3.1.9). Catalysed by glucose-6-phosphate isomerase: EYQ97_00220.
  D-Glucose 1-phosphate <=> ADP-glucose. ATP + D-Glucose 1-phosphate <=> Diphosphate + ADP-glucose (R00948, EC 2.7.7.27). Catalysed by glucose-1-phosphate adenylyltransferase: EYQ97_06425, glgD (EYQ97_06430).
  D-Glucose 1-phosphate => dTDP-glucose. dTTP + D-Glucose 1-phosphate <=> Diphosphate + dTDP-glucose (R02328, EC 2.7.7.24). Catalysed by glucose-1-phosphate thymidylyltransferase: rfbA (EYQ97_00435).
  UDP-L-arabinose <=> UDP-L-arabinofuranose (R09009, EC 5.4.99.9). Catalysed by UDP-galactopyranose mutase: glf.
  D-Mannose => D-Mannose 6-phosphate. Protein N(pi)-phospho-L-histidine + D-Mannose <=> Protein histidine + D-Mannose 6-phosphate (R02630, EC 2.7.1.191). Catalysed by mannose PTS system EIIA component: EYQ97_01470, EYQ97_03260, EYQ97_08280, EYQ97_10810, EYQ97_11060, EYQ97_13900, EYQ97_14120, EYQ97_14400, EYQ97_15515, EYQ97_16530, EYQ97_17035; mannose PTS system EIIAB component: EYQ97_00625, EYQ97_03265, manX (EYQ97_11120); mannose PTS system EIIC component: EYQ97_03270, EYQ97_08290, EYQ97_11070, EYQ97_11115, EYQ97_17025; mannose PTS system EIID component: EYQ97_03275, EYQ97_08035, EYQ97_08295, EYQ97_10785, EYQ97_11075, EYQ97_11110, EYQ97_13890.
  D-Fructose => D-Fructose 6-phosphate. ATP + D-Fructose <=> ADP + D-Fructose 6-phosphate (R00760, EC 2.7.1.4). Catalysed by fructokinase: EYQ97_12105.
  D-Glucose => alpha-D-Glucose 6-phosphate. Protein N(pi)-phospho-L-histidine + D-Glucose <=> Protein histidine + alpha-D-Glucose 6-phosphate (R02738, EC 2.7.1.199). Catalysed by sugar PTS system EIIA component: EYQ97_01340, EYQ97_01900, EYQ97_10485; glucose PTS system EIICBA or EIICB component: EYQ97_11095.

[Compounds on the reference map, across all species]
UDP-glucose; D-Glucose; UDP-N-acetyl-alpha-D-glucosamine; UDP-alpha-D-galactose; D-Fructose 6-phosphate; D-Fructose; GDP-mannose; D-Glucose 1-phosphate; N-Acetyl-D-glucosamine; D-Mannose; UDP-glucuronate; D-Xylose; UDP-D-xylose; D-Glucuronate; UDP-N-acetyl-D-galactosamine; D-Arabinose; L-Arabinose; alpha-D-Glucose; D-Mannose 6-phosphate; GDP-L-fucose; D-Glucosamine; D-Galacturonate; D-Glucosamine 6-phosphate; N-Acetyl-D-glucosamine 6-phosphate; GDP-glucose; alpha-D-Galactose 1-phosphate; Chitin; ADP-glucose; CDP-glucose; UDP-D-galacturonate; D-Mannose 1-phosphate; N-Acetyl-D-mannosamine; alpha-D-Glucose 6-phosphate; Pectin; Chitosan; dTDP-glucose; UDP-L-arabinose; GDP-D-mannuronate; alpha-D-Galactose; L-Fucose; UDP-N-acetylmuramate; N-Acetyl-D-galactosamine; UDP-N-acetyl-D-mannosamine; UDP-apiose; Chitobiose; D-Galactosamine; GDP-L-galactose; 1,4-beta-D-Xylan; Arabinan; N-Acetylmuramate; L-Fucose 1-phosphate; UDP-alpha-D-galactofuranose; alpha-D-Xylose 1-phosphate; beta-L-Arabinose 1-phosphate; 1-Phospho-alpha-D-galacturonate; N-Acetyl-D-mannosamine 6-phosphate; N-Acetyl-alpha-D-glucosamine 1-phosphate; UDP-N-acetyl-3-(1-carboxyvinyl)-D-glucosamine; D-Glucuronate 1-phosphate; D-Glucosaminide; alpha-D-Glucosamine 1-phosphate; N-Acetyl-D-galactosamine 6-phosphate; D-Galactosamine 6-phosphate; UDP-6-sulfoquinovose; GDP-L-gulose; alpha-D-Arabinopyranose 1-phosphate; N-Acetylmuramic acid 6-phosphate; GDP-D-arabinopyranose; N-Acetyl-alpha-D-galactosamine 1-phosphate; UDP-L-arabinofuranose; 1,6-Anhydro-N-acetyl-beta-muramate; N-Acetylmuramic acid alpha-1-phosphate; alpha-D-Galactosamine 1-phosphate

[Modules complete in this genome]
  UDP-Glc biosynthesis, Glc => UDP-Glc (M00549)
  UDP-Gal biosynthesis, Gal => UDP-Gal (M00554)
  UDP-Galf biosynthesis, UDP-Glc => UDP-Galf (M01004)

[Related pathways]
  Glycolysis / Gluconeogenesis; Pentose and glucuronate interconversions; Fructose and mannose metabolism; Galactose metabolism; Ascorbate and aldarate metabolism; Starch and sucrose metabolism; Streptomycin biosynthesis; Polyketide sugar unit biosynthesis; Acarbose and validamycin biosynthesis; Biosynthesis of various nucleotide sugars; Peptidoglycan biosynthesis
